Terpenoid backbone biosynthesis in Macaca mulatta
Subsystem of 9544 (GEMsforTrophicLevels), a genome-scale metabolic model of Macaca mulatta. It holds 17 reactions and 13 genes.

- acetoacetyl-CoA + acetyl-CoA + H2O -> CoA + H+ + HMG-CoA in the mitochondria. HMR_1573 (EC 2.3.3.10), encoded by HMGCS2. PMID 11479731, 11087424, 11108725, 1358203, 7893153.
- farnesyl-PP + 7 isopentenyl-pPP -> all-trans-decaprenyl-diphosphate + 7 PPi in the cytosol. HMR_6901 (EC 2.5.1.91), encoded by PDSS2 or PDSS1.
- 4-hydroxybenzoate + all-trans-decaprenyl-diphosphate -> 3-decaprenyl-4-hydroxybenzoate + PPi in the mitochondria. HMR_6903 (EC 2.5.1.39), encoded by COQ2.
- 3-decaprenyl-4-hydroxybenzoate + H+ + NADPH + O2 -> 3,4-dihydroxy-5-all-trans-decaprenylbenzoate + H2O + NADP+ in the mitochondria. HMR_6904 (EC 1.14.13.-), encoded by COQ6.
- 3,4-dihydroxy-5-all-trans-decaprenylbenzoate + SAM -> 3-methoxy-4-hydroxy-5-all-trans-decaprenylbenzoate + H+ + SAH in the mitochondria. HMR_6905 (EC 2.1.1.114), encoded by COQ3.
- 3-methoxy-4-hydroxy-5-all-trans-decaprenylbenzoate + H+ -> 2-methoxy-6-(all-trans-decaprenyl)phenol + CO2 in the mitochondria. HMR_6906 (EC 4.1.1.-), no gene assigned.
- 2-methoxy-6-(all-trans-decaprenyl)phenol + H+ + NADPH + O2 -> 2-methoxy-6-all trans-decaprenyl-2-methoxy-1,4-benzoquinol + H2O + NADP+ in the mitochondria. HMR 6907 (EC 1.14.13.-), encoded by COQ6.
- 2-methoxy-6-all trans-decaprenyl-2-methoxy-1,4-benzoquinol + SAM -> 6-methoxy-3-methyl-2-all-trans-decaprenyl-1,4-benzoquinol + H+ + SAH in the mitochondria. 2-Methoxy-6-Polyprenyl-1, 4-Benzoquinol Methylase (EC 2.1.1.201), encoded by COQ5.
- 6-methoxy-3-methyl-2-all-trans-decaprenyl-1,4-benzoquinol + H+ + NADPH + O2 -> 3-demethylubiquinol-10 + H2O + NADP+ in the mitochondria. HMR 6909 (EC 1.14.-.-), encoded by ENSMMUG00000011613.
- 3-demethylubiquinol-10 + SAM -> H+ + SAH + ubiquinol in the mitochondria. 3-Demethylubiquinol 3-O-Methyltransferase (EC 2.1.1.64), encoded by COQ3.
- farnesylcysteine + H2O + O2 -> 2-trans,6-trans-farnesal + cysteine + H2O2 in the cytosol. HMR_7170 (EC 1.8.3.5, 1.8.3.6), encoded by PCYOX1.
- [protein] + cysteine -> [protein]-L-cysteine + H2O in the cytosol. HMR_7165, no gene assigned.
- [protein]-L-cysteine + farnesyl-PP -> PPi + S-farnesyl-protein in the cytosol. HMR_7166 (EC 2.5.1.58), encoded by ENSMMUG00000004340.
- H2O + S-farnesyl-protein -> [protein C terminal]-S-farnesyl-L-cysteine + protein N terminal in the cytosol. HMR_7167 (EC 3.4.22.-), encoded by ZMPSTE24.
- [protein C terminal]-S-farnesyl-L-cysteine + SAM -> [protein C terminal]-S-farnesyl-L-cysteine-methyl ester + SAH in the cytosol. HMR_7168 (EC 2.1.1.100), encoded by ICMT.
- [protein C terminal]-S-farnesyl-L-cysteine-methyl ester + H2O -> protein C terminal + S-[(2E,6E)-farnesyl]-L-cysteine methyl ester in the cytosol. HMR_7169, no gene assigned.
- H+ + NADH + phylloquinone -> NAD+ + phylloquinol in the cytosol. HMR_9722 (EC 1.6.5.2), encoded by NQO1.

Genes: HMGCS2, PDSS2, PDSS1, COQ2, COQ6, COQ3, COQ5, ENSMMUG00000011613, ENSMMUG00000004340, ZMPSTE24, ICMT, PCYOX1, NQO1